beta-Lactam resistance - Ruania suaedae
KEGG pathway rsua01501
Organism: Ruania suaedae (Prokaryotes > Bacteria > Actinomycetota > Ruania)
Genes are placed on KEGG's reference pathway by orthology. The organism may not use every step.
Class: Human Diseases > Drug resistance: antimicrobial

[Interactions and regulation (reference wiring, genes placed by orthology)]
- beta-Lactam antibiotics inhibits LQF12_06505 [ftsI] and LQF12_12945 [abcA].

[Genes]
- LQF12_12765: beta-N-acetylhexosaminidase [K01207; EC 3.2.1.52]
- LQF12_05575: hypothetical protein [K01207; EC 3.2.1.52]
- LQF12_09005: glycoside hydrolase family 3 protein [K01207; EC 3.2.1.52]
- LQF12_12945: ABC transporter ATP-binding protein/permease [K18104; EC 7.6.2.2]
- LQF12_06505: penicillin-binding protein 2 [K03587; EC 3.4.16.4]
